A KEGG organism pathway
Organism: Nibricoccus aquaticus HZ-65 (Prokaryotes > Bacteria > Verrucomicrobiota > Nibricoccus)
The steps and any description are KEGG's general ones. This genome's genes are matched to them by orthology.

[Reactions]
* beta-Alanine => Pantothenate. ATP + (R)-Pantoate + beta-Alanine <=> AMP + Diphosphate + Pantothenate (R02473, EC 6.3.2.1). Catalysed by pantoate--beta-alanine ligase: CMV30_10820.
* L-Aspartate => beta-Alanine. L-Aspartate <=> beta-Alanine + CO2 (R00489, EC 4.1.1.11). Catalysed by aspartate 1-decarboxylase: CMV30_16675.

This pathway is beta-Alanine metabolism - Nibricoccus aquaticus HZ-65.
KEGG pathway vbh00410
Class: Metabolism > Metabolism of other amino acids
